Organism: Escherichia fergusonii ATCC 35469. Proteins placed by automatic annotation (unreviewed entries).

Sub-pathway: (4-hydroxyphenyl)pyruvate from prephenate (NAD(+) route)
Step 1 of 1: prephenate dehydrogenase (EC 1.3.1.12); chorismate mutase (EC 5.4.99.5). Genes: tyrA (EFER_0469, B7LUX0)
  prephenate + NAD(+) = 3-(4-hydroxyphenyl)pyruvate + CO2 + NADH [RHEA:13869]
  chorismate = prephenate [RHEA:13897]

Pathway: L-tyrosine biosynthesis (amino-acid biosynthesis) in Escherichia fergusonii ATCC 35469.
